Organism: Streptomyces acidicola. Proteins placed by automatic annotation (unreviewed entries).

Member: phosphatidylglycerol--prolipoprotein diacylglyceryl transferase (EC 2.5.1.145). Genes: lgt (FPZ41_31740, A0A5N8X1I5)
  L-cysteinyl-[prolipoprotein] + a 1,2-diacyl-sn-glycero-3-phospho-(1'-sn-glycerol) = an S-1,2-diacyl-sn-glyceryl-L-cysteinyl-[prolipoprotein] + sn-glycerol 1-phosphate + H(+) [RHEA:56712]

Pathway: lipoprotein biosynthesis (diacylglyceryl transfer) (protein modification) in Streptomyces acidicola.
